Pathway: Ubiquinone and other terpenoid-quinone biosynthesis - Bacteroides helcogenes
KEGG pathway bhl00130
Organism: Bacteroides helcogenes (Prokaryotes > Bacteria > Bacteroidota > Bacteroides)
The steps and any description are KEGG's general ones. This genome's genes are matched to them by orthology.
Class: Metabolism > Metabolism of cofactors and vitamins

Ubiquinone (UQ), also called coenzyme Q, and plastoquinone (PQ) are electron carriers in oxidative phosphorylation and photosynthesis, respectively. The quinoid nucleus of ubiquinone is derived from the shikimate pathway; 4-hydroxybenzoate is directly formed from chorismate in bacteria, while it can be formed from either chorismate or tyrosine in yeast. The following biosynthesis of terpenoid moiety involves reactions of prenylation, decarboxylation, and three hydroxylations alternating with three methylations. The order of these reactions are somewhat different between bacteria and yeast. Phylloquinone (vitamin K1), menaquinone (vitamin K2), and tocopherol (vitamin E) are fat-soluble vitamins. Phylloquinone is a compound present in all photosynthetic plants serving as a cofactor for photosystem I-mediated electron transport. Menaquinone is an obligatory component of the electron-transfer pathway in bacteria.

Menaquinone biosynthesis, chorismate (+ polyprenyl-PP) => menaquinol (module M00116, partly present):
Step 1: Chorismate <=> Isochorismate (R01717, EC 5.4.4.2). Catalysed by isochorismate synthase: Bache_2745.
Step 2: Isochorismate => 2-Succinyl-5-enolpyruvyl-6-hydroxy-3-cyclohexene-1-carboxylate. Isochorismate + 2-Oxoglutarate <=> 2-Succinyl-5-enolpyruvyl-6-hydroxy-3-cyclohexene-1-carboxylate + CO2 (R08165, EC 2.2.1.9). Catalysed by 2-succinyl-5-enolpyruvyl-6-hydroxy-3-cyclohexene-1-carboxylate synthase: Bache_2744.
Step 3: 2-Succinyl-5-enolpyruvyl-6-hydroxy-3-cyclohexene-1-carboxylate => (1R,6R)-6-Hydroxy-2-succinylcyclohexa-2,4-diene-1-carboxylate. Reaction R08166. No gene is listed for this step.
Step 4: (1R,6R)-6-Hydroxy-2-succinylcyclohexa-2,4-diene-1-carboxylate => 2-Succinylbenzoate. Reaction R04031. No gene is listed for this step.
Step 5: 2-Succinylbenzoate => 2-Succinylbenzoyl-CoA. ATP + 2-Succinylbenzoate + CoA <=> AMP + Diphosphate + 2-Succinylbenzoyl-CoA (R04030, EC 6.2.1.26). Catalysed by o-succinylbenzoate---CoA ligase: Bache_2741.
Step 6: 2-Succinylbenzoyl-CoA <=> 1,4-Dihydroxy-2-naphthoyl-CoA. 2-Succinylbenzoyl-CoA <=> 1,4-Dihydroxy-2-naphthoyl-CoA + H2O (R07263, EC 4.1.3.36). Catalysed by naphthoate synthase: Bache_2743.
Step 7: 1,4-Dihydroxy-2-naphthoyl-CoA => 1,4-Dihydroxy-2-naphthoate. Reaction R07262. No gene is listed for this step.
Step 8: 1,4-Dihydroxy-2-naphthoate + all-trans-Polyprenyl diphosphate => Demethylmenaquinol. all-trans-Polyprenyl diphosphate + 1,4-Dihydroxy-2-naphthoate <=> Demethylmenaquinol + Diphosphate + CO2 (R10757, EC 2.5.1.74). Catalysed by 1,4-dihydroxy-2-naphthoate polyprenyltransferase: Bache_3267.
Step 9: Demethylmenaquinol => Menaquinol. Demethylmenaquinol + S-Adenosyl-L-methionine <=> Menaquinol + S-Adenosyl-L-homocysteine (R09736, EC 2.1.1.163). Catalysed by demethylmenaquinone methyltransferase / 2-methoxy-6-polyprenyl-1,4-benzoquinol methylase: Bache_1415.

Further reactions:
  2-Methoxy-6-all-trans-polyprenyl-1,4-benzoquinol => 5-Methoxy-2-methyl-3-(all-trans-polyprenyl)benzene-1,4-diol. S-Adenosyl-L-methionine + 2-Methoxy-6-all-trans-polyprenyl-1,4-benzoquinol <=> S-Adenosyl-L-homocysteine + 5-Methoxy-2-methyl-3-(all-trans-polyprenyl)benzene-1,4-diol (R09737, EC 2.1.1.201). Catalysed by demethylmenaquinone methyltransferase / 2-methoxy-6-polyprenyl-1,4-benzoquinol methylase: Bache_1415.
  2-Polyprenyl-6-methoxy-1,4-benzoquinone + S-Adenosyl-L-methionine <=> 2-Polyprenyl-3-methyl-6-methoxy-1,4-benzoquinone + S-Adenosyl-L-homocysteine (R08774). Catalysed by demethylmenaquinone methyltransferase / 2-methoxy-6-polyprenyl-1,4-benzoquinol methylase: Bache_1415.

Compounds on the reference map, across all species:
L-Tyrosine; 4-Hydroxybenzoate; p-Coumaroyl-CoA; Chorismate; Geranyl diphosphate; Geranylgeranyl diphosphate; Ubiquinol; trans-Cinnamate; Homogentisate; 4-Coumarate; Menaquinone; Isochorismate; 3-(4-Hydroxyphenyl)pyruvate; Phylloquinone; alpha-Tocopherol; gamma-Tocopherol; 2-Succinylbenzoate; 4-Hydroxybenzoyl-CoA; 2-Succinylbenzoyl-CoA; Phylloquinol; 1,4-Dihydroxy-2-naphthoate; (R)-3-(4-Hydroxyphenyl)lactate; 4-(beta-D-Glucosyloxy)benzoate; all-trans-Nonaprenyl diphosphate; Phytyl diphosphate; 2-Polyprenylphenol; (1R,6R)-6-Hydroxy-2-succinylcyclohexa-2,4-diene-1-carboxylate; Menaquinol; all-trans-Polyprenyl diphosphate; 4-Hydroxy-3-polyprenylbenzoate; Vitamin K1 epoxide; Spirodilactone; Geranylhydroquinone; 2-Phytyl-1,4-naphthoquinone; delta-Tocopherol; beta-Tocopherol; alpha-Tocotrienol; beta-Tocotrienol; gamma-Tocotrienol; delta-Tocotrienol; 1,4-Dihydroxy-2-naphthoyl-CoA; 2-Methyl-6-phytylquinol; 2,3-Dimethyl-5-phytylquinol; 2-Succinyl-5-enolpyruvyl-6-hydroxy-3-cyclohexene-1-carboxylate; Plastoquinol-9; Futalosine; Dehypoxanthine futalosine; Cyclic dehypoxanthine futalosine; 1,4-Dihydroxy-6-naphthoate; Shikonin; 2-Polyprenyl-6-hydroxyphenol; 2-Polyprenyl-6-methoxyphenol; 3,4-Dihydroxy-5-polyprenylbenzoate; 3-Methoxy-4-hydroxy-5-polyprenylbenzoate; 2-Methyl-6-solanyl-1,4-benzoquinol; Geranyl-hydroxybenzoate; 3''-Hydroxy-geranylhydroquinone; Deoxyshikonin; Dihydroechinofuran; Dihydroshikonofuran; Demethylmenaquinol; 2-Methoxy-6-all-trans-polyprenyl-1,4-benzoquinol; 5-Methoxy-2-methyl-3-(all-trans-polyprenyl)benzene-1,4-diol; 2,3-Epoxymenaquinone; 6-Geranylgeranyl-2-methylbenzene-1,4-diol; 6-Geranylgeranyl-2,3-dimethylbenzene-1,4-diol; 3-[(1-Carboxyvinyl)oxy]benzoate; 6-Amino-6-deoxyfutalosine; Demethylphylloquinol; 3-Demethylubiquinol; 2-Carboxy-1,4-naphthoquinone

Related pathways:
  Oxidative phosphorylation; Phenylalanine, tyrosine and tryptophan biosynthesis; Terpenoid backbone biosynthesis
